Organism: Salvia bowleyana
Source: MapMan bin assignment (PLAZA 5.0)

Factor (1):
SalBow1G5942

Factor (1):
SalBow6G0484

Factor (1):
SalBow7G3955

MapMan bin: Photosynthesis > photophosphorylation > cytochrome b6/f complex > assembly > CCS cytochrome f/c6 maturation system (system II)
Identifier: 1.1.2.9.2
Parent bin: Photosynthesis > photophosphorylation > cytochrome b6/f complex > assembly
Child terms with annotated genes: Photosynthesis > photophosphorylation > cytochrome b6/f complex > assembly > CCS cytochrome f/c6 maturation system (system II) > assembly factor (CcsA) (1); Photosynthesis > photophosphorylation > cytochrome b6/f complex > assembly > CCS cytochrome f/c6 maturation system (system II) > assembly factor (Ccs1/CcsB) (1); Photosynthesis > photophosphorylation > cytochrome b6/f complex > assembly > CCS cytochrome f/c6 maturation system (system II) > assembly factor (Ccs5/CcdA) (1)
